Organism: Zobellella endophytica. Proteins placed by automatic annotation (unreviewed entries).

Sub-pathway: 3,4-dihydroxybenzoate from 3-dehydroquinate
Step 2 of 2: 3-dehydroshikimate dehydratase (EC 4.2.1.118). Genes: C7H85_15355 (A0A2P7R1N0)
  3-dehydroshikimate = 3,4-dihydroxybenzoate + H2O [RHEA:24848]

Pathway: 3,4-dihydroxybenzoate biosynthesis (aromatic compound metabolism) in Zobellella endophytica.
